# Sulfur relay system - Brevundimonas subvibrioides
KEGG pathway bsb04122
Organism: Brevundimonas subvibrioides (Prokaryotes > Bacteria > Alphaproteobacteria > Brevundimonas)
Genes are placed on KEGG's reference pathway by orthology. The organism may not use every step.
Class: Genetic Information Processing > Folding, sorting and degradation

[Interactions and regulation (reference wiring, genes placed by orthology)]
- Bresu_2181 [iscS] activates Bresu_1920 [TST].
- Bresu_2181 [iscS] activates Bresu_1777 [tusA].
- Bresu_0110 [moaD] binds Bresu_0017 [moeB].
- Bresu_0110 [moaD] activates Bresu_0109 [MOCS2B].
- Bresu_2181 [iscS] activates Bresu_0017 [moeB].

[Genes]
- Bresu_2181: Cysteine desulfurase [K04487; EC 2.8.1.7]
- Bresu_1920: Rhodanese domain protein [K01011; EC 2.8.1.1, 2.8.1.2]
- Bresu_1777: SirA family protein [K04085; EC 2.8.1.-]
- Bresu_1444: tRNA (5-methylaminomethyl-2-thiouridylate)-methyltransferase [K00566; EC 2.8.1.13]
- Bresu_0109: molybdopterin biosynthesis MoaE protein [K03635; EC 2.8.1.12]
- Bresu_0111: molybdenum cofactor biosynthesis protein A [K03639; EC 4.1.99.22]
- Bresu_0110: thiamineS protein [K03636]
- Bresu_0017: UBA/THIF-type NAD/FAD binding protein [K21029; EC 2.7.7.80]
- Bresu_0107: molybdenum cofactor biosynthesis protein C [K03637; EC 4.6.1.17]
- Bresu_0108: molybdenum cofactor biosynthesis protein B [K03638; EC 2.7.7.75]
- Bresu_2200: thiamine biosynthesis protein ThiS [K03154]
